Pyridoxal phosphate biosynthesis in Lactococcus lactis sub lactis Il1403

Genome GCF_000006865.1 (Bacilli); 1 of 8 orthologous groups present.

- dxs, Deoxyxylulose-5-phosphate synthase (COG1154; EC 2.2.1.7): L_RS07740 (WP_010905996.1, 599 aa), L_RS08730 (WP_010906088.1, 580 aa)
Not found in this genome: PdxB (COG1052), pdxA (COG1995), pdxJ (COG0854), pdxK (COG2240), pdxH (COG0259), SNZ1 (COG0214), SNZ2 (COG0311)
